Organism: Octodon degus. Proteins placed by automatic annotation (unreviewed entries).

Member: diphthine--ammonia ligase (EC 6.3.1.14). Genes: Dph6 (A0A6P3FCG4)
  diphthine-[translation elongation factor 2] + NH4(+) + ATP = diphthamide-[translation elongation factor 2] + AMP + diphosphate + H(+) [RHEA:19753]
Member: 2-(3-amino-3-carboxypropyl)histidine synthase (EC 2.5.1.108). Genes: Dph1 (A0A6P3FDC4)
  L-histidyl-[translation elongation factor 2] + S-adenosyl-L-methionine = 2-[(3S)-amino-3-carboxypropyl]-L-histidyl-[translation elongation factor 2] + S-methyl-5'-thioadenosine + H(+) [RHEA:36783]
Member: diphthine methyl ester synthase (EC 2.1.1.314). Genes: Dph5 (A0A6P3F276)
  2-[(3S)-amino-3-carboxypropyl]-L-histidyl-[translation elongation factor 2] + 4 S-adenosyl-L-methionine = diphthine methyl ester-[translation elongation factor 2] + 4 S-adenosyl-L-homocysteine + 3 H(+) [RHEA:42652]
Other members. Genes: Dph2 (A0A6P3FV83)

Pathway: peptidyl-diphthamide biosynthesis (protein modification) in Octodon degus.
